Pathway: Phenylalanine metabolism - Chryseobacterium carnipullorum
KEGG pathway ccau00360
Organism: Chryseobacterium carnipullorum (Prokaryotes > Bacteria > Bacteroidota > Chryseobacterium)
The steps and any description are KEGG's general ones. This genome's genes are matched to them by orthology.
Class: Metabolism > Amino acid metabolism

## Phenylacetate degradation, phenylaxetate => acetyl-CoA/succinyl-CoA (module M00878, partly present)
1) Phenylacetic acid => Phenylacetyl-CoA. ATP + Phenylacetic acid + CoA <=> AMP + Diphosphate + Phenylacetyl-CoA (R02539, EC 6.2.1.30). Catalysed by phenylacetate-CoA ligase: EG346_03240, EG346_08155.
2) Phenylacetyl-CoA => 2-(1,2-Epoxy-1,2-dihydrophenyl)acetyl-CoA. Phenylacetyl-CoA + Oxygen + NADPH + H+ <=> 2-(1,2-Epoxy-1,2-dihydrophenyl)acetyl-CoA + H2O + NADP+ (R09838, EC 1.14.13.149). Catalysed by ring-1,2-phenylacetyl-CoA epoxidase subunit PaaA: EG346_03230; ring-1,2-phenylacetyl-CoA epoxidase subunit PaaC: paaI (EG346_03220); ring-1,2-phenylacetyl-CoA epoxidase subunit PaaD: paaJ (EG346_03215).
3) 2-(1,2-Epoxy-1,2-dihydrophenyl)acetyl-CoA <=> 2-Oxepin-2(3H)-ylideneacetyl-CoA (R09837, EC 5.3.3.18). Catalysed by 2-(1,2-epoxy-1,2-dihydrophenyl)acetyl-CoA isomerase: EG346_03210.
4) 2-Oxepin-2(3H)-ylideneacetyl-CoA => 3-Oxo-5,6-dehydrosuberyl-CoA semialdehyde. 2-Oxepin-2(3H)-ylideneacetyl-CoA + H2O <=> 3-Oxo-5,6-dehydrosuberyl-CoA semialdehyde (R09836, EC 3.3.2.12). Catalysed by oxepin-CoA hydrolase / 3-oxo-5,6-dehydrosuberyl-CoA semialdehyde dehydrogenase: paaZ (EG346_03175).
5) 3-Oxo-5,6-dehydrosuberyl-CoA semialdehyde => 3-Oxo-5,6-dehydrosuberyl-CoA. 3-Oxo-5,6-dehydrosuberyl-CoA semialdehyde + NADP+ + H2O <=> 3-Oxo-5,6-dehydrosuberyl-CoA + NADPH + H+ (R09820, EC 1.2.1.91). Catalysed by oxepin-CoA hydrolase / 3-oxo-5,6-dehydrosuberyl-CoA semialdehyde dehydrogenase: paaZ.
6) 3-Oxo-5,6-dehydrosuberyl-CoA => 5-Carboxy-2-pentenoyl-CoA. 3-Oxo-5,6-dehydrosuberyl-CoA + CoA <=> 5-Carboxy-2-pentenoyl-CoA + Acetyl-CoA (R09839, EC 2.3.1.223). Catalysed by 2-(1,2-epoxy-1,2-dihydrophenyl)acetyl-CoA isomerase: EG346_03210.
7) 5-Carboxy-2-pentenoyl-CoA => (3S)-3-Hydroxyadipyl-CoA. Reaction R06942. No gene is listed for this step.
8) (3S)-3-Hydroxyadipyl-CoA => 3-Oxoadipyl-CoA. (3S)-3-Hydroxyadipyl-CoA + NAD+ <=> 3-Oxoadipyl-CoA + NADH + H+ (R06941, EC 1.1.1.157). Catalysed by 3-hydroxybutyryl-CoA dehydrogenase: EG346_03205, EG346_16315.
9) 3-Oxoadipyl-CoA => Succinyl-CoA. Reaction R00829. No gene is listed for this step.

## Further reactions
* 2-Hydroxy-6-ketononatrienedioate => 2-Hydroxy-2,4-pentadienoate. 2-Hydroxy-6-ketononatrienedioate + H2O <=> 2-Hydroxy-2,4-pentadienoate + Fumarate (R06789, EC 3.7.1.14). Catalysed by 2-hydroxy-6-oxonona-2,4-dienedioate hydrolase: EG346_06960.
* 2-Hydroxy-6-oxonona-2,4-diene-1,9-dioate => Succinate + 2-Hydroxy-2,4-pentadienoate. 2-Hydroxy-2,4-pentadienoate + Succinate <=> 2-Hydroxy-6-oxonona-2,4-diene-1,9-dioate + H2O (R02603, EC 3.7.1.14). Catalysed by 2-hydroxy-6-oxonona-2,4-dienedioate hydrolase: EG346_06960.
* Phenylacetyl-CoA => Phenylacetic acid. Phenylacetyl-CoA + H2O <=> Phenylacetic acid + CoA (R09840, EC 3.1.2.-). Catalysed by acyl-CoA thioesterase: EG346_03200.
* Phenylpyruvate <=> L-Phenylalanine. L-Phenylalanine + 2-Oxoglutarate <=> Phenylpyruvate + L-Glutamate (R00694, EC 2.6.1.1, 2.6.1.9). Catalysed by aspartate aminotransferase: EG346_10925, EG346_18570, EG346_20830; histidinol-phosphate aminotransferase: hisC (EG346_19650).
* Phenylpyruvate => 2-Hydroxyphenylacetate. Phenylpyruvate + Oxygen <=> 2-Hydroxyphenylacetate + CO2 (R01372, EC 1.13.11.27). Catalysed by 4-hydroxyphenylpyruvate dioxygenase: hppD (EG346_00745).
* L-Phenylalanine => 2-Phenylacetamide. L-Phenylalanine + Oxygen <=> 2-Phenylacetamide + CO2 (R00698, EC 1.11.1.21). Catalysed by catalase-peroxidase: katG (EG346_11035).
